IMP biosynthesis via de novo pathway in Vibrio comitans NBRC 102076

Class: Purine metabolism. Proteins placed by automatic annotation (unreviewed entries).

Sub-pathway: IMP from 5-formamido-1-(5-phospho-D-ribosyl)imidazole-4-carboxamide
Step 1 of 1: IMP cyclohydrolase (EC 3.5.4.10); phosphoribosylaminoimidazolecarboxamide formyltransferase (EC 2.1.2.3). Genes: purH (VCO01S_33540, A0A4Y3IRH4)
  IMP + H2O = 5-formamido-1-(5-phospho-D-ribosyl)imidazole-4-carboxamide [RHEA:18445]
  (6R)-10-formyltetrahydrofolate + 5-amino-1-(5-phospho-beta-D-ribosyl)imidazole-4-carboxamide = 5-formamido-1-(5-phospho-D-ribosyl)imidazole-4-carboxamide + (6S)-5,6,7,8-tetrahydrofolate [RHEA:22192]

Sub-pathway: N(1)-(5-phospho-D-ribosyl)glycinamide from 5-phospho-alpha-D-ribose 1-diphosphate
Step 1 of 2: amidophosphoribosyltransferase (EC 2.4.2.14). Genes: purF (VCO01S_30030, A0A4Y3ISV1)
  5-phospho-beta-D-ribosylamine + L-glutamate + diphosphate = 5-phospho-alpha-D-ribose 1-diphosphate + L-glutamine + H2O [RHEA:14905]
Step 2 of 2: phosphoribosylamine--glycine ligase (EC 6.3.4.13). Genes: purD (VCO01S_33530, A0A4Y3ITU3)
  5-phospho-beta-D-ribosylamine + glycine + ATP = N(1)-(5-phospho-beta-D-ribosyl)glycinamide + ADP + phosphate + H(+) [RHEA:17453]

Sub-pathway: N(2)-formyl-N(1)-(5-phospho-D-ribosyl)glycinamide from N(1)-(5-phospho-D-ribosyl)glycinamide (10-formyl THF route)
Step 1 of 1: phosphoribosylglycinamide formyltransferase 1 (EC 2.1.2.2). Genes: purN (VCO01S_07070, A0A4Y3IL86)
  N(1)-(5-phospho-beta-D-ribosyl)glycinamide + (6R)-10-formyltetrahydrofolate = N(2)-formyl-N(1)-(5-phospho-beta-D-ribosyl)glycinamide + (6S)-5,6,7,8-tetrahydrofolate + H(+) [RHEA:15053]

Sub-pathway: N(2)-formyl-N(1)-(5-phospho-D-ribosyl)glycinamide from N(1)-(5-phospho-D-ribosyl)glycinamide (formate route)
Step 1 of 1: phosphoribosylglycinamide formyltransferase 2 (EC 6.3.1.21). Genes: purT (VCO01S_22120, A0A4Y3IND2)
  N(1)-(5-phospho-beta-D-ribosyl)glycinamide + formate + ATP = N(2)-formyl-N(1)-(5-phospho-beta-D-ribosyl)glycinamide + ADP + phosphate + H(+) [RHEA:24829]

Sub-pathway: 5-amino-1-(5-phospho-D-ribosyl)imidazole from N(2)-formyl-N(1)-(5-phospho-D-ribosyl)glycinamide
Step 1 of 2: phosphoribosylformylglycinamidine synthase (EC 6.3.5.3). Genes: purL (VCO01S_07780, A0A4Y3IKB5)
  N(2)-formyl-N(1)-(5-phospho-beta-D-ribosyl)glycinamide + L-glutamine + ATP + H2O = 2-formamido-N(1)-(5-O-phospho-beta-D-ribosyl)acetamidine + L-glutamate + ADP + phosphate + H(+) [RHEA:17129]
Step 2 of 2: phosphoribosylformylglycinamidine cyclo-ligase (EC 6.3.3.1). Genes: purM (VCO01S_07060, A0A4Y3IJ29)
  2-formamido-N(1)-(5-O-phospho-beta-D-ribosyl)acetamidine + ATP = 5-amino-1-(5-phospho-beta-D-ribosyl)imidazole + ADP + phosphate + H(+) [RHEA:23032]

Sub-pathway: 5-amino-1-(5-phospho-D-ribosyl)imidazole-4-carboxylate from 5-amino-1-(5-phospho-D-ribosyl)imidazole (N5-CAIR route)
Step 1 of 2: 5-(carboxyamino)imidazole ribonucleotide synthase (EC 6.3.4.18). Genes: purK (VCO01S_36730, A0A4Y3IUS0)
  5-amino-1-(5-phospho-beta-D-ribosyl)imidazole + hydrogencarbonate + ATP = 5-carboxyamino-1-(5-phospho-D-ribosyl)imidazole + ADP + phosphate + 2 H(+) [RHEA:19317]
Step 2 of 2: 5-(carboxyamino)imidazole ribonucleotide mutase (EC 5.4.99.18). Genes: purE (VCO01S_36720, A0A4Y3ISE2)
  5-carboxyamino-1-(5-phospho-D-ribosyl)imidazole + H(+) = 5-amino-1-(5-phospho-D-ribosyl)imidazole-4-carboxylate [RHEA:13193]

Sub-pathway: 5-amino-1-(5-phospho-D-ribosyl)imidazole-4-carboxamide from 5-amino-1-(5-phospho-D-ribosyl)imidazole-4-carboxylate
Step 1 of 2: phosphoribosylaminoimidazolesuccinocarboxamide synthase (EC 6.3.2.6). Genes: purC (VCO01S_22590, A0A4Y3INS9)
  5-amino-1-(5-phospho-D-ribosyl)imidazole-4-carboxylate + L-aspartate + ATP = (2S)-2-[5-amino-1-(5-phospho-beta-D-ribosyl)imidazole-4-carboxamido]succinate + ADP + phosphate + 2 H(+) [RHEA:22628]
Step 2 of 2: adenylosuccinate lyase (EC 4.3.2.2). Genes: VCO01S_01640 (A0A4Y3IHU8)
  (2S)-2-[5-amino-1-(5-phospho-beta-D-ribosyl)imidazole-4-carboxamido]succinate = 5-amino-1-(5-phospho-beta-D-ribosyl)imidazole-4-carboxamide + fumarate [RHEA:23920]
  N(6)-(1,2-dicarboxyethyl)-AMP = fumarate + AMP [RHEA:16853]

Sub-pathway: formate from 10-formyl-5,6,7,8-tetrahydrofolate
Step 1 of 1: formyltetrahydrofolate deformylase (EC 3.5.1.10). Genes: purU (VCO01S_17630, A0A4Y3IPA2)
  (6R)-10-formyltetrahydrofolate + H2O = (6S)-5,6,7,8-tetrahydrofolate + formate + H(+) [RHEA:19833]
